Pathway: Basal transcription factors - Salvia splendens (scarlet sage)
KEGG pathway sspl03022
Organism: Salvia splendens (scarlet sage) (Eukaryotes > Plants > Eudicots > Mint family)
The steps and any description are KEGG's general ones. This genome's genes are matched to them by orthology.
Class: Genetic Information Processing > Transcription

[Genes]
- 121746910: transcription initiation factor IIA large subunit-like [K03122]
- 121787831: transcription initiation factor IIA large subunit-like [K03122]
- 121750804: transcription initiation factor IIA large subunit-like isoform X1 [K03122]
- 121740809: transcription initiation factor IIA large subunit-like [K03122]
- 121742133: transcription initiation factor IIA large subunit-like [K03122]
- 121743356: transcription initiation factor IIA large subunit-like isoform X1 [K03122]
- 121756547: transcription initiation factor IIA subunit 2 [K03123]
- 121745187: transcription initiation factor IIA subunit 2-like [K03123]
- 121756929: transcription initiation factor IIA subunit 2-like [K03123]
- 121758892: transcription initiation factor IIA subunit 2-like [K03123]
- 121761001: transcription initiation factor IIA subunit 2-like [K03123]
- 121802869: transcription initiation factor IIA subunit 2-like isoform X1 [K03123]
- 121742321: transcription initiation factor IIA subunit 2-like isoform X1 [K03123]
- 121798751: transcription initiation factor IIB-2-like [K03124]
- 121772669: transcription initiation factor IIB-2-like [K03124]
- 121748968: transcription initiation factor IIB-2-like [K03124]
- 121752404: transcription initiation factor IIB-2-like [K03124]
- 121795168: transcription initiation factor IIB-2-like [K03124]
- 121769070: plant-specific TFIIB-related protein 1-like [K03124]
- 121758783: TATA-box-binding protein 2-like isoform X1 [K03120]
- 121771892: TATA-box-binding protein 2 isoform X1 [K03120]
- 121766987: TATA-box-binding protein 2 [K03120]
- 121755094: TATA-box-binding protein-like [K03120]
- 121756087: transcription initiation factor TFIID subunit 1-like isoform X1 [K03125; EC 2.3.1.48, 2.7.11.1]
- 121759395: transcription initiation factor TFIID subunit 1-like [K03125; EC 2.3.1.48, 2.7.11.1]
- 121747677: transcription initiation factor TFIID subunit 2-like [K03128]
- 121792159: transcription initiation factor TFIID subunit 2-like [K03128]
- 121771041: transcription initiation factor TFIID subunit 7-like [K03132]
- 121746459: transcription initiation factor TFIID subunit 7-like [K03132]
- 121753339: transcription initiation factor TFIID subunit 7-like [K03132]
- 121785764: transcription initiation factor TFIID subunit 8-like [K14649]
- 121745347: transcription initiation factor TFIID subunit 8-like [K14649]
- 121760767: transcription initiation factor TFIID subunit 8-like [K14649]
- 121748582: transcription initiation factor TFIID subunit 8-like [K14649]
- 121749115: transcription initiation factor TFIID subunit 8-like [K14649]
- 121750405: transcription initiation factor TFIID subunit 8-like [K14649]
- 121763602: transcription initiation factor TFIID subunit 8-like [K14649]
- 121805300: transcription initiation factor TFIID subunit 8-like [K14649]
- 121810070: transcription initiation factor TFIID subunit 8-like [K14649]
- 121752186: transcription initiation factor TFIID subunit 10-like [K03134]
- 121780254: transcription initiation factor TFIID subunit 10-like [K03134]
- 121781162: transcription initiation factor TFIID subunit 10-like isoform X1 [K03134]
- 121782548: transcription initiation factor TFIID subunit 10-like isoform X1 [K03134]
- 121748254: transcription initiation factor TFIID subunit 5-like isoform X1 [K03130]
- 121801892: transcription initiation factor TFIID subunit 5-like [K03130]
- 121751901: transcription initiation factor TFIID subunit 5-like isoform X1 [K03130]
- 121806749: transcription initiation factor TFIID subunit 5-like [K03130]
- 121759664: transcription initiation factor TFIID subunit 4-like isoform X1 [K03129]
- 121792803: transcription initiation factor TFIID subunit 4b-like isoform X1 [K03129]
- 121754077: transcription initiation factor TFIID subunit 4b-like isoform X1 [K03129]
- 121771651: transcription initiation factor TFIID subunit 12b-like isoform X1 [K03126]
- 121799070: transcription initiation factor TFIID subunit 12-like isoform X1 [K03126]
- 121795514: transcription initiation factor TFIID subunit 12-like [K03126]
- 121769002: transcription initiation factor TFIID subunit 12b-like [K03126]
- 121757297: transcription initiation factor TFIID subunit 6-like [K03131]
- 121753773: transcription initiation factor TFIID subunit 6-like isoform X1 [K03131]
- 121754124: LOW QUALITY PROTEIN: transcription initiation factor TFIID subunit 6-like [K03131]
- 121798510: transcription initiation factor TFIID subunit 9-like isoform X1 [K03133]
- 121811211: transcription initiation factor TFIID subunit 9-like [K03133]
- 121794169: transcription initiation factor TFIID subunit 9-like isoform X1 [K03133]
- 121743091: transcription initiation factor TFIID subunit 9-like [K03133]
- 121796371: transcription initiation factor TFIID subunit 11-like [K03135]
- 121797920: transcription initiation factor TFIID subunit 11-like [K03135]
- 121811588: transcription initiation factor TFIID subunit 13-like [K03127]
- 121744877: transcription initiation factor TFIID subunit 13-like [K03127]
- 121785388: transcription initiation factor IIE subunit alpha-like isoform X1 [K03136]
- 121785711: transcription initiation factor IIE subunit alpha-like [K03136]
- 121745209: transcription initiation factor IIE subunit alpha-like isoform X1 [K03136]
- 121741305: transcription initiation factor IIE subunit alpha-like isoform X1 [K03136]
- 121800113: uncharacterized protein LOC121800113 [K03137]
- 121796359: uncharacterized protein LOC121796359 [K03137]
- 121784041: uncharacterized protein LOC121784041 isoform X1 [K03137]
- 121745320: transcription initiation factor IIF subunit alpha-like [K03138]
- 121774673: transcription initiation factor IIF subunit alpha-like isoform X1 [K03138]
- 121742330: transcription initiation factor IIF subunit alpha-like [K03138]
- 121756278: transcription initiation factor IIF subunit beta-like [K03139; EC 5.6.2.-]
- 121758835: transcription initiation factor IIF subunit beta-like [K03139; EC 5.6.2.-]
- 121801939: general transcription factor IIF subunit 2-like [K03139; EC 5.6.2.-]
- 121761336: general transcription factor IIF subunit 2-like [K03139; EC 5.6.2.-]
- 121764632: general transcription factor IIF subunit 2-like [K03139; EC 5.6.2.-]
- 121809721: transcription initiation factor IIF subunit beta-like [K03139; EC 5.6.2.-]
- 121785509: general transcription and DNA repair factor IIH subunit TFB1-1-like isoform X1 [K03141]
- 121787707: general transcription and DNA repair factor IIH subunit TFB1-1-like [K03141]
- GTF2H2 (121745499): general transcription factor IIH subunit 2 isoform X1 [K03142]
- 121802566: general transcription and DNA repair factor IIH subunit TFB4-like isoform X1 [K03143]
- 121808655: general transcription and DNA repair factor IIH subunit TFB4-like isoform X1 [K03143]
- 121775314: general transcription and DNA repair factor IIH subunit TFB2-like [K03144]
- 121776398: general transcription and DNA repair factor IIH subunit TFB2-like [K03144]
- 121782860: general transcription and DNA repair factor IIH helicase subunit XPB1-like [K10843; EC 5.6.2.4]
- 121763402: general transcription and DNA repair factor IIH helicase subunit XPD [K10844; EC 5.6.2.3]
- 121792963: general transcription and DNA repair factor IIH helicase subunit XPD-like [K10844; EC 5.6.2.3]
- 121786087: cyclin-dependent kinase D-3-like [K02202; EC 2.7.11.22, 2.7.11.23]
- 121762668: cyclin-dependent kinase D-3-like [K02202; EC 2.7.11.22, 2.7.11.23]
- 121749693: cyclin-dependent kinase D-3-like [K02202; EC 2.7.11.22, 2.7.11.23]
- 121764813: cyclin-dependent kinase D-3-like [K02202; EC 2.7.11.22, 2.7.11.23]
- 121779969: uncharacterized protein LOC121779969 isoform X1 [K10842]
- 121782643: uncharacterized protein LOC121782643 [K10842]
- 121759329: cyclin-H1-1-like isoform X1 [K06634]
- 121755893: cyclin-H1-1-like isoform X1 [K06634]

[Related pathways]
- RNA polymerase; Nucleotide excision repair
